Organism: Calditerrivibrio nitroreducens DSM 19672. Proteins placed by automatic annotation (unreviewed entries).

Sub-pathway: GMP from XMP (L-Gln route)
Step 1 of 1: GMP synthase (glutamine-hydrolyzing) (EC 6.3.5.2). Genes: guaA (Calni_0134, E4TIU3)
  XMP + L-glutamine + ATP + H2O = GMP + L-glutamate + AMP + diphosphate + 2 H(+) [RHEA:11680]

Pathway: GMP biosynthesis (purine metabolism) in Calditerrivibrio nitroreducens DSM 19672.
